DBP: predicted functional interactions
Reactome functional interaction network. Organism: Homo sapiens.

DBP has a predicted functional interaction (classifier score) with ATF3 (0.89), ATF7 (0.89), BATF (0.89), BATF2 (0.89), BATF3 (0.89), BBX (0.89), CEBPA (0.91), CEBPD (0.89), CEBPG (0.96), CLOCK (0.93), CREB3L2 (0.88), CREB3L4 (0.88), FOXE1 (0.89), HLF (0.98), HNF4G (0.89), HOXB6 (0.92), KLF7 (0.89), MAFA (0.90), MTF1 (0.89), NFIL3 (0.90), NPAS2 (0.89), TEF (0.91).